Glycogen biosynthesis in Petrotoga sibirica

Class: Glycan biosynthesis. Proteins placed by automatic annotation (unreviewed entries).

Member: glucose-1-phosphate adenylyltransferase (EC 2.7.7.27). Genes: glgC (C8D74_10190, A0A4R8F5E2)
  alpha-D-glucose 1-phosphate + ATP + H(+) = ADP-alpha-D-glucose + diphosphate [RHEA:12120]
Member: starch synthase (EC 2.4.1.21). Genes: glgA (C8D74_11143, A0A4R8EM73)
  [(1->4)-alpha-D-glucosyl](n) + ADP-alpha-D-glucose = [(1->4)-alpha-D-glucosyl](n+1) + ADP + H(+) [RHEA:18189]
Other members. Genes: glgB (C8D74_10821, A0A4R8ERX4)
